Complex: Predicted complex NUCB2-PGPEP1-TNNI2
Organism: Homo sapiens
Complex Portal accession: CPX-23834

Components:
- TNNI2 (Troponin I, fast skeletal muscle, UniProt P48788)
- NUCB2 (Nucleobindin-2, UniProt P80303)
- PGPEP1 (Pyroglutamyl-peptidase 1, UniProt Q9NXJ5)

hu.MAP: huMAP3_01013.1
Evidence: machine learning method evidence used in automatic assertion (ECO:0008004)